FMN biosynthesis in Marisediminitalea lipolytica

Class: Cofactor biosynthesis. Proteins placed by automatic annotation (unreviewed entries).

Sub-pathway: FMN from riboflavin (ATP route)
Step 1 of 1: riboflavin kinase (EC 2.7.1.26); FAD synthase (EC 2.7.7.2). Genes: BFC17_05080 (A0A1E8FA79)
  riboflavin + ATP = FMN + ADP + H(+) [RHEA:14357]
  FMN + ATP + H(+) = FAD + diphosphate [RHEA:17237]
